# Quorum sensing - Agromyces endophyticus
KEGG pathway aeg02024
Organism: Agromyces endophyticus (Prokaryotes > Bacteria > Actinomycetota > Agromyces)
The steps and any description are KEGG's general ones. This genome's genes are matched to them by orthology.
Only part of this genome's gene assignments is listed here.
Class: Cellular Processes > Cellular community - prokaryotes

## Genes
secG (MUN74_17635): preprotein translocase subunit SecG [K03075]
